7,8-dihydroneopterin triphosphate biosynthesis in Chlorocebus sabaeus

Class: Cofactor biosynthesis. Proteins placed by automatic annotation (unreviewed entries).

Sub-pathway: 7,8-dihydroneopterin triphosphate from GTP
Step 1 of 1: GTP cyclohydrolase I (EC 3.5.4.16). Genes: ENSCSAG00000014802.1 (A0A0D9RQL8)
  GTP + H2O = 7,8-dihydroneopterin 3'-triphosphate + formate + H(+) [RHEA:17473]
